One subsystem of EMBL GEMs Actinosynnema mirum DSM 43827, a genome-scale metabolic model of Actinosynnema mirum DSM 43827: 25 reactions and 19 genes.
The model file names no subsystems; reactions are grouped by the subsystem or pathway that their identifiers have in BiGG, VMH, KEGG or MetaCyc, so a group may be only a fragment of its pathway.

reaction | equation | compartment | EC | gene rule | PMID
D-alanine-D-alanine dipeptidase | D-Alanyl-D-alanine + H2O → 2 D-Alanine | cytosol | 3.4.13.22 | WP_084799060.1 | -
Murein D,D-endopeptidase (murein5px4p) (periplasm) | H2O + Two disacharide linked murein units, pentapeptide crosslinked tetrapeptide (A2pm->D-ala) (middle of chain) → Two linked disacharide pentapeptide and tetrapeptide murein units (uncrosslinked, middle of chain) | periplasm | - | WP_085945004.1 | -
Murein D,D-endopeptidase (murein4px4px4p) (periplasm) | H2O + Three disacharide linked murein units (tetrapeptide crosslinked tetrapeptide (A2pm->D-ala) & tetrapeptide corsslinked tetrapeptide (A2pm->D-ala)) (middle of chain) → Three disacharide linked murein units (tetrapeptide crosslinked tetrapeptide (A2pm->D-ala), one uncrosslinked tetrapaptide) (middle of chain) | periplasm | - | WP_085945004.1 | -
Murein lytic transglycosylase (murein4px4p4p) (periplasm) | Three disacharide linked murein units (tetrapeptide crosslinked tetrapeptide (A2pm->D-ala), one uncrosslinked tetrapaptide) (middle of chain) → N-Acetyl-D-glucosamine(anhydrous)N-Acetylmuramyl-tetrapeptide + Two disacharide linked murein units, tetrapeptide corsslinked tetrapeptide (A2pm->D-ala) (middle of chain) | periplasm | - | WP_015801171.1 | -
N-Acetyl-D-glucosamine(anhydrous)N-Acetylmuramyl-tetrapeptide amidase (periplasm) | N-Acetyl-D-glucosamine(anhydrous)N-Acetylmuramyl-tetrapeptide + H2O → L-alanine-D-glutamate-meso-2,6-diaminoheptanedioate-D-alanine + N-Acetyl-D-glucosamine(anhydrous)N-Acetylmuramic acid | periplasm | - | - | -
Tetrapeptide (LalaDgluMdapDala) transport via ABC system (periplasm) | ATP [cytosol] + H2O [cytosol] + L-alanine-D-glutamate-meso-2,6-diaminoheptanedioate-D-alanine [periplasm] → L-alanine-D-glutamate-meso-2,6-diaminoheptanedioate-D-alanine [cytosol] + ADP [cytosol] + H+ [cytosol] + Phosphate [cytosol] | several | - | (WP_012782843.1 and WP_012783301.1 and WP_012783302.1 and WP_012783305.1 and WP_012783387.1) or (WP_012782843.1 and WP_012783301.1 and WP_012783305.1 and WP_012783387.1 and WP_041838234.1) or (WP_012782843.1 and WP_012783302.1 and WP_012783305.1 and WP_012783384.1 and WP_012783387.1) | -
UDP-N-acetylmuramate:L-alanyl-gamma-D-glutamyl-meso-diaminopimelate-D-alanine ligase | L-alanine-D-glutamate-meso-2,6-diaminoheptanedioate-D-alanine + ATP + UDP-N-acetylmuramate → ADP + H+ + Phosphate + UDP-N-acetylmuramoyl-L-alanyl-D-gamma-glutamyl-meso-2,6-diaminopimelate-D-alanine | cytosol | - | - | -
UDP-N-acetylmuramoyl-L-alanyl-D-gamma-glutamyl-meso-2,6-diaminopimelate-D-alanine L,D-carboxypeptidase | H2O + UDP-N-acetylmuramoyl-L-alanyl-D-gamma-glutamyl-meso-2,6-diaminopimelate-D-alanine → D-Alanine + UDP-N-acetylmuramoyl-L-alanyl-D-gamma-glutamyl-meso-2,6-diaminopimelate | cytosol | - | WP_015802239.1 | -
GlcNAc-anhMurNAc tetrapeptide transport in via proton symport (periplasm) | N-Acetyl-D-glucosamine(anhydrous)N-Acetylmuramyl-tetrapeptide [periplasm] + H+ [periplasm] → N-Acetyl-D-glucosamine(anhydrous)N-Acetylmuramyl-tetrapeptide [cytosol] + H+ [cytosol] | several | - | - | -
N-Acetyl-D-glucosamine(anhydrous)N-Acetylmuramyl-tetrapeptide amidase | N-Acetyl-D-glucosamine(anhydrous)N-Acetylmuramyl-tetrapeptide + H2O → L-alanine-D-glutamate-meso-2,6-diaminoheptanedioate-D-alanine + N-Acetyl-D-glucosamine(anhydrous)N-Acetylmuramic acid | cytosol | - | - | -
N-Acetyl-D-glucosamine(anhydrous)N-Acetylmuramyl beta -1,4-N-acetylglucosaminidase | N-Acetyl-D-glucosamine(anhydrous)N-Acetylmuramic acid + H2O → N-Acetyl-D-glucosamine + 1,6-anhydrous-N-Acetylmuramate | cytosol | - | WP_015802771.1 or WP_084799086.1 | -
N-acetylglucosamine kinase | N-Acetyl-D-glucosamine + ATP → N-Acetyl-D-glucosamine 6-phosphate + ADP + H+ | cytosol | 2.7.1.59 | - | -
1,6-anhydrous-N-Acetylmuramate kinase | 1,6-anhydrous-N-Acetylmuramate + ATP + H2O → N-acetylmuramate 6-phosphate + ADP + H+ | cytosol | - | WP_041837116.1 | -
N-Acetyl-D-glucosamine(anhydrous)N-Acetylmuramyl-tetrapeptide L,D-carboxypeptidase | N-Acetyl-D-glucosamine(anhydrous)N-Acetylmuramyl-tetrapeptide + H2O → D-Alanine + N-Acetyl-D-glucosamine(anhydrous)N-Acetylmuramyl-tripeptide | cytosol | - | WP_015802239.1 | -
N-Acetyl-D-glucosamine(anhydrous)N-Acetylmuramyl-tripeptide beta -1,4-N-acetylglucosaminidase | N-Acetyl-D-glucosamine(anhydrous)N-Acetylmuramyl-tripeptide + H2O → N-Acetyl-D-glucosamine + 1,6-anhydrous-N-Acetylmuramyl-tripeptide | cytosol | - | WP_015802771.1 or WP_084799086.1 | -
Anhydrous-N-Acetylmuramyl-tripeptide amidase | 1,6-anhydrous-N-Acetylmuramyl-tripeptide + H2O → L-alanine-D-glutamate-meso-2,6-diaminoheptanedioate + 1,6-anhydrous-N-Acetylmuramate | cytosol | - | - | -
UDP-N-acetylmuramate:L-alanyl-gamma-D-glutamyl-meso-diaminopimelate ligase | L-alanine-D-glutamate-meso-2,6-diaminoheptanedioate + ATP + UDP-N-acetylmuramate → ADP + H+ + Phosphate + UDP-N-acetylmuramoyl-L-alanyl-D-gamma-glutamyl-meso-2,6-diaminopimelate | cytosol | - | - | -
N-Acetyl-D-glucosamine(anhydrous)N-Acetylmuramyl-tetrapeptide beta -1,4-N-acetylglucosaminidase | N-Acetyl-D-glucosamine(anhydrous)N-Acetylmuramyl-tetrapeptide + H2O → N-Acetyl-D-glucosamine + 1,6-anhydrous-N-Acetylmuramyl-tetrapeptide | cytosol | - | WP_015802771.1 or WP_084799086.1 | -
Anhydrous-N-Acetylmuramyl-tetrapeptide amidase | 1,6-anhydrous-N-Acetylmuramyl-tetrapeptide + H2O → L-alanine-D-glutamate-meso-2,6-diaminoheptanedioate-D-alanine + 1,6-anhydrous-N-Acetylmuramate | cytosol | - | - | -
Anhydrous-N-Acetylmuramyl-tetrapeptide L,D-carboxypeptidase | 1,6-anhydrous-N-Acetylmuramyl-tetrapeptide + H2O → D-Alanine + 1,6-anhydrous-N-Acetylmuramyl-tripeptide | cytosol | - | WP_015802239.1 | -
Murein D,D-endopeptidase (murein4px4p) (periplasm) | H2O + Two disacharide linked murein units, tetrapeptide corsslinked tetrapeptide (A2pm->D-ala) (middle of chain) → Two linked disacharide tetrapeptide murein units (uncrosslinked, middle of chain) | periplasm | - | WP_085945004.1 | -
Murein lytic transglycosylase (murein4p4p) (periplasm) | Two linked disacharide tetrapeptide murein units (uncrosslinked, middle of chain) → 2 N-Acetyl-D-glucosamine(anhydrous)N-Acetylmuramyl-tetrapeptide | periplasm | - | WP_015801171.1 | -
Murein L,D-endopeptidase (murein5px3p) (periplasm) | H2O + Two disacharide linked murein units, pentapeptide corsslinked tripeptide (A2pm->A2pm) (middle of chain) → Two linked disacharide pentapeptide and tripeptide murein units (uncrosslinked, middle of chain) | periplasm | - | WP_012782703.1 or WP_012783486.1 or WP_012783487.1 or WP_015805194.1 or WP_084799019.1 | -
Murein lytic transglycosylase (murein4p3p) (periplasm) | Two linked disacharide tetrapeptide and tripeptide murein units (uncrosslinked, middle of chain) → N-Acetyl-D-glucosamine(anhydrous)N-Acetylmuramyl-tripeptide + N-Acetyl-D-glucosamine(anhydrous)N-Acetylmuramyl-tetrapeptide | periplasm | - | WP_015801171.1 | -
GlcNAc-anhMurNAc tripeptide transport in via proton symport (periplasm) | N-Acetyl-D-glucosamine(anhydrous)N-Acetylmuramyl-tripeptide [periplasm] + H+ [periplasm] → N-Acetyl-D-glucosamine(anhydrous)N-Acetylmuramyl-tripeptide [cytosol] + H+ [cytosol] | several | - | - | -

Genes: WP_012782843.1, WP_012783301.1, WP_012783302.1, WP_012783305.1, WP_012783387.1, WP_041838234.1, WP_012783384.1, WP_015802771.1, WP_084799086.1, WP_015802239.1, WP_084799060.1, WP_041837116.1, WP_085945004.1, WP_012782703.1, WP_012783486.1, WP_012783487.1, WP_015805194.1, WP_084799019.1, WP_015801171.1

Subsystem: Murein Recycling